Complex: Predicted complex MT1E-MT1G-MT1M-MT2A
Organism: Homo sapiens
Complex Portal accession: CPX-24171

Components:
MT2A (Metallothionein-2, UniProt P02795)
MT1E (Metallothionein-1E, UniProt P04732)
MT1G (Metallothionein-1G, UniProt P13640)
MT1M (Metallothionein-1M, UniProt Q8N339)

hu.MAP: huMAP3_11755.1
Evidence: machine learning method evidence used in automatic assertion (ECO:0008004)